Pathway: Purine metabolism - Neisseria gonorrhoeae NCCP11945
KEGG pathway ngk00230
Organism: Neisseria gonorrhoeae NCCP11945 (Prokaryotes > Bacteria > Betaproteobacteria > Neisseria)
Projected from a reference pathway through KEGG orthologs, so not all of it need apply to this organism.
Class: Metabolism > Nucleotide metabolism

De novo purine biosynthesis, PRPP + glutamine => IMP (module M00048, complete in this genome)
1. 5-Phospho-alpha-D-ribose 1-diphosphate + L-Glutamine => 5-Phosphoribosylamine. 5-Phosphoribosylamine + Diphosphate + L-Glutamate <=> L-Glutamine + 5-Phospho-alpha-D-ribose 1-diphosphate + H2O (R01072, EC 2.4.2.14). Catalysed by amidophosphoribosyltransferase: NGK_0405.
2. 5-Phosphoribosylamine => 5'-Phosphoribosylglycinamide. ATP + 5-Phosphoribosylamine + Glycine <=> ADP + Orthophosphate + 5'-Phosphoribosylglycinamide (R04144, EC 6.3.4.13). Catalysed by phosphoribosylamine---glycine ligase: NGK_2312.
3. 5'-Phosphoribosylglycinamide => 5'-Phosphoribosyl-N-formylglycinamide. 10-Formyltetrahydrofolate + 5'-Phosphoribosylglycinamide <=> Tetrahydrofolate + 5'-Phosphoribosyl-N-formylglycinamide (R04325, EC 2.1.2.2). Catalysed by phosphoribosylglycinamide formyltransferase 1: NGK_0286.
4. 5'-Phosphoribosyl-N-formylglycinamide => 2-(Formamido)-N1-(5'-phosphoribosyl)acetamidine. ATP + 5'-Phosphoribosyl-N-formylglycinamide + L-Glutamine + H2O <=> ADP + Orthophosphate + 2-(Formamido)-N1-(5'-phosphoribosyl)acetamidine + L-Glutamate (R04463, EC 6.3.5.3). Catalysed by phosphoribosylformylglycinamidine synthase: NGK_1970.
5. 2-(Formamido)-N1-(5'-phosphoribosyl)acetamidine => Aminoimidazole ribotide. ATP + 2-(Formamido)-N1-(5'-phosphoribosyl)acetamidine <=> ADP + Orthophosphate + Aminoimidazole ribotide (R04208, EC 6.3.3.1). Catalysed by phosphoribosylformylglycinamidine cyclo-ligase: NGK_1406.
6. Aminoimidazole ribotide => 5-Carboxyamino-1-(5-phospho-D-ribosyl)imidazole. ATP + Aminoimidazole ribotide + HCO3- <=> ADP + Orthophosphate + 5-Carboxyamino-1-(5-phospho-D-ribosyl)imidazole (R07404, EC 6.3.4.18). Catalysed by 5-(carboxyamino)imidazole ribonucleotide synthase: NGK_0930.
7. 5-Carboxyamino-1-(5-phospho-D-ribosyl)imidazole <=> 1-(5-Phospho-D-ribosyl)-5-amino-4-imidazolecarboxylate (R07405, EC 5.4.99.18). Catalysed by 5-(carboxyamino)imidazole ribonucleotide mutase: NGK_1130.
8. 1-(5-Phospho-D-ribosyl)-5-amino-4-imidazolecarboxylate <=> 1-(5'-Phosphoribosyl)-5-amino-4-(N-succinocarboxamide)-imidazole. ATP + 1-(5-Phospho-D-ribosyl)-5-amino-4-imidazolecarboxylate + L-Aspartate <=> ADP + Orthophosphate + 1-(5'-Phosphoribosyl)-5-amino-4-(N-succinocarboxamide)-imidazole (R04591, EC 6.3.2.6). Catalysed by phosphoribosylaminoimidazole-succinocarboxamide synthase: NGK_0487.
9. 1-(5'-Phosphoribosyl)-5-amino-4-(N-succinocarboxamide)-imidazole <=> 1-(5'-Phosphoribosyl)-5-amino-4-imidazolecarboxamide. 1-(5'-Phosphoribosyl)-5-amino-4-(N-succinocarboxamide)-imidazole <=> Fumarate + 1-(5'-Phosphoribosyl)-5-amino-4-imidazolecarboxamide (R04559, EC 4.3.2.2). Catalysed by adenylosuccinate lyase: NGK_2109.
10. 1-(5'-Phosphoribosyl)-5-amino-4-imidazolecarboxamide => 1-(5'-Phosphoribosyl)-5-formamido-4-imidazolecarboxamide. 10-Formyltetrahydrofolate + 1-(5'-Phosphoribosyl)-5-amino-4-imidazolecarboxamide <=> Tetrahydrofolate + 1-(5'-Phosphoribosyl)-5-formamido-4-imidazolecarboxamide (R04560, EC 2.1.2.3). Catalysed by phosphoribosylaminoimidazolecarboxamide formyltransferase / IMP cyclohydrolase: NGK_1731.
11. 1-(5'-Phosphoribosyl)-5-formamido-4-imidazolecarboxamide <=> IMP. IMP + H2O <=> 1-(5'-Phosphoribosyl)-5-formamido-4-imidazolecarboxamide (R01127, EC 3.5.4.10). Catalysed by phosphoribosylaminoimidazolecarboxamide formyltransferase / IMP cyclohydrolase: NGK_1731.

Guanine ribonucleotide biosynthesis, IMP => GDP,GTP (module M00050, complete in this genome)
1. IMP => Xanthosine 5'-phosphate. IMP + NAD+ + H2O <=> Xanthosine 5'-phosphate + NADH + H+ (R01130, EC 1.1.1.205). Catalysed by IMP dehydrogenase: NGK_1012.
2. Xanthosine 5'-phosphate => GMP. ATP + Xanthosine 5'-phosphate + Ammonia <=> AMP + Diphosphate + GMP (R01230, EC 6.3.5.2). Catalysed by GMP synthase (glutamine-hydrolysing): NGK_2643. Alternatively: ATP + Xanthosine 5'-phosphate + L-Glutamine + H2O <=> AMP + Diphosphate + GMP + L-Glutamate (R01231, EC 6.3.5.2). Catalysed by GMP synthase (glutamine-hydrolysing): NGK_2643.
3. GMP <=> GDP. ATP + GMP <=> ADP + GDP (R00332, EC 2.7.4.8). Catalysed by guanylate kinase: NGK_1531.
4. GDP <=> GTP. ATP + GDP <=> ADP + GTP (R00330, EC 2.7.4.6). Catalysed by nucleoside-diphosphate kinase: NGK_1320.

Adenine ribonucleotide biosynthesis, IMP => ADP,ATP (module M00049, complete in this genome)
1. IMP => N6-(1,2-Dicarboxyethyl)-AMP. GTP + IMP + L-Aspartate <=> GDP + Orthophosphate + N6-(1,2-Dicarboxyethyl)-AMP (R01135, EC 6.3.4.4). Catalysed by adenylosuccinate synthase: NGK_0558.
2. N6-(1,2-Dicarboxyethyl)-AMP => AMP. N6-(1,2-Dicarboxyethyl)-AMP <=> Fumarate + AMP (R01083, EC 4.3.2.2). Catalysed by adenylosuccinate lyase: NGK_2109.
3. AMP <=> ADP. ATP + AMP <=> 2 ADP (R00127, EC 2.7.4.3). Catalysed by adenylate kinase: NGK_0562.
4. ADP <=> ATP. ATP + NDP <=> ADP + Nucleoside triphosphate (R00331, EC 2.7.4.6). Catalysed by nucleoside-diphosphate kinase: NGK_1320.

Deoxyribonucleotide biosynthesis, ADP/GDP/CDP/UDP => dATP/dGTP/dCTP/dUTP (module M00053, complete in this genome)
1. ADP => dADP. dADP + Thioredoxin disulfide + H2O <=> Thioredoxin + ADP (R02017, EC 1.17.4.1). Catalysed by ribonucleoside-diphosphate reductase alpha chain: NGK_1302; ribonucleoside-diphosphate reductase beta chain: NGK_1301.
2. dADP <=> dATP. ATP + dADP <=> ADP + dATP (R01137, EC 2.7.4.6). Catalysed by nucleoside-diphosphate kinase: NGK_1320.
3. New starting compound: GDP => dGDP. dGDP + Thioredoxin disulfide + H2O <=> GDP + Thioredoxin (R02019, EC 1.17.4.1). Catalysed by ribonucleoside-diphosphate reductase alpha chain: NGK_1302; ribonucleoside-diphosphate reductase beta chain: NGK_1301.
4. dGDP <=> dGTP. ATP + dGDP <=> ADP + dGTP (R01857, EC 2.7.4.6). Catalysed by nucleoside-diphosphate kinase: NGK_1320.
5. New starting compound: CDP => dCDP. dCDP + Thioredoxin disulfide + H2O <=> Thioredoxin + CDP (R02024, EC 1.17.4.1). Catalysed by ribonucleoside-diphosphate reductase alpha chain: NGK_1302; ribonucleoside-diphosphate reductase beta chain: NGK_1301.
6. dCDP => dCTP. ATP + dCDP <=> ADP + dCTP (R02326, EC 2.7.4.6). Catalysed by nucleoside-diphosphate kinase: NGK_1320.
7. New starting compound: UDP => dUDP. dUDP + Thioredoxin disulfide + H2O <=> Thioredoxin + UDP (R02018, EC 1.17.4.1). Catalysed by ribonucleoside-diphosphate reductase alpha chain: NGK_1302; ribonucleoside-diphosphate reductase beta chain: NGK_1301.
8. dUDP => dUTP. ATP + dUDP <=> ADP + dUTP (R02331, EC 2.7.4.6). Catalysed by nucleoside-diphosphate kinase: NGK_1320.

Adenine ribonucleotide degradation, AMP => Urate (module M00958, partly present)
1. AMP => IMP. Reaction R00181. No gene is listed for this step.
2. IMP => Inosine. IMP + H2O <=> Inosine + Orthophosphate (R01126, EC 3.1.3.5). Catalysed by 5'/3'-nucleotidase: NGK_0724.
3. From the substrate of step 1: AMP => Adenosine. AMP + H2O <=> Adenosine + Orthophosphate (R00183, EC 3.1.3.5). Catalysed by 5'/3'-nucleotidase: NGK_0724.
4. Adenosine => Inosine. Adenosine + H2O <=> Inosine + Ammonia (R01560, EC 3.5.4.4). Catalysed by purine-nucleoside/S-methyl-5'-thioadenosine phosphorylase / adenosine deaminase: NGK_0428.
5. Inosine <=> Hypoxanthine. Inosine + Orthophosphate <=> Hypoxanthine + alpha-D-Ribose 1-phosphate (R01863, EC 2.4.2.1). Catalysed by purine-nucleoside/S-methyl-5'-thioadenosine phosphorylase / adenosine deaminase: NGK_0428.
6. Hypoxanthine => Xanthine. Reaction R01768 or R01769. No gene is listed for this step.
7. Xanthine => Urate. Reaction R02103 or R02107. No gene is listed for this step.

Guanine ribonucleotide degradation, GMP => Urate (module M00959, partly present)
1. GMP => Guanosine. GMP + H2O <=> Guanosine + Orthophosphate (R01227, EC 3.1.3.5). Catalysed by 5'/3'-nucleotidase: NGK_0724.
2. Guanosine <=> Guanine. Guanosine + Orthophosphate <=> Guanine + alpha-D-Ribose 1-phosphate (R02147, EC 2.4.2.1). Catalysed by purine-nucleoside/S-methyl-5'-thioadenosine phosphorylase / adenosine deaminase: NGK_0428.
3. Guanine => Xanthine. Reaction R01676. No gene is listed for this step.
4. Xanthine => Urate. Reaction R02103 or R02107. No gene is listed for this step.

Further reactions
* D-Ribose 5-phosphate => 5-Phospho-alpha-D-ribose 1-diphosphate. ATP + D-Ribose 5-phosphate <=> AMP + 5-Phospho-alpha-D-ribose 1-diphosphate (R01049, EC 2.7.6.1). Catalysed by ribose-phosphate pyrophosphokinase: NGK_0611.
* 1-(5'-Phosphoribosyl)-5-amino-4-imidazolecarboxamide <=> 5-Amino-4-imidazolecarboxyamide. 1-(5'-Phosphoribosyl)-5-amino-4-imidazolecarboxamide + Diphosphate <=> 5-Amino-4-imidazolecarboxyamide + 5-Phospho-alpha-D-ribose 1-diphosphate (R04378, EC 2.4.2.7). Catalysed by adenine phosphoribosyltransferase: NGK_1532.
* Hypoxanthine => IMP. IMP + Diphosphate <=> Hypoxanthine + 5-Phospho-alpha-D-ribose 1-diphosphate (R01132, EC 2.4.2.8). Catalysed by hypoxanthine phosphoribosyltransferase: NGK_2201.
* dAMP <=> dADP. ATP + dAMP <=> ADP + dADP (R01547, EC 2.7.4.3). Catalysed by adenylate kinase: NGK_0562.
* dAMP <=> Deoxyadenosine. dAMP + H2O <=> Deoxyadenosine + Orthophosphate (R02088, EC 3.1.3.5). Catalysed by 5'/3'-nucleotidase: NGK_0724.
* AMP <=> Adenine. AMP + Diphosphate <=> Adenine + 5-Phospho-alpha-D-ribose 1-diphosphate (R00190, EC 2.4.2.7). Catalysed by adenine phosphoribosyltransferase: NGK_1532.
* Adenosine <=> Adenine. Adenosine + Orthophosphate <=> Adenine + alpha-D-Ribose 1-phosphate (R01561, EC 2.4.2.1). Catalysed by purine-nucleoside/S-methyl-5'-thioadenosine phosphorylase / adenosine deaminase: NGK_0428.
* Xanthine => Xanthosine 5'-phosphate. Xanthosine 5'-phosphate + Diphosphate <=> Xanthine + 5-Phospho-alpha-D-ribose 1-diphosphate (R02142, EC 2.4.2.8). Catalysed by hypoxanthine phosphoribosyltransferase: NGK_2201.
* Xanthosine 5'-phosphate => Xanthosine. Xanthosine 5'-phosphate + H2O <=> Xanthosine + Orthophosphate (R02719, EC 3.1.3.5). Catalysed by 5'/3'-nucleotidase: NGK_0724.
* P1,P4-Bis(5'-adenosyl)tetraphosphate => ADP. P1,P4-Bis(5'-adenosyl)tetraphosphate + H2O <=> 2 ADP (R00125, EC 3.6.1.41). Catalysed by bis(5'-nucleosyl)-tetraphosphatase (symmetrical): NGK_0363.
* ATP => 3',5'-Cyclic AMP. ATP <=> 3',5'-Cyclic AMP + Diphosphate (R00089, EC 4.6.1.1). Catalysed by adenylate cyclase: NGK_2086.
* Guanine => GMP. GMP + Diphosphate <=> Guanine + 5-Phospho-alpha-D-ribose 1-diphosphate (R01229, EC 2.4.2.8). Catalysed by hypoxanthine phosphoribosyltransferase: NGK_2201.
* dGTP => dGMP. dGTP + H2O <=> dGMP + Diphosphate (R01855, EC 3.6.1.-). Catalysed by XTP/dITP diphosphohydrolase: NGK_0356.
* dGMP <=> Deoxyguanosine. dGMP + H2O <=> Deoxyguanosine + Orthophosphate (R01968, EC 3.1.3.5). Catalysed by 5'/3'-nucleotidase: NGK_0724.
* dGMP <=> dGDP. ATP + dGMP <=> ADP + dGDP (R02090, EC 2.7.4.8). Catalysed by guanylate kinase: NGK_1531.
* N6-Succino-2-amino-2'-deoxyadenylate => dZMP. N6-Succino-2-amino-2'-deoxyadenylate <=> dZMP + Fumarate (R12851, EC 4.3.2.2). Catalysed by adenylosuccinate lyase: NGK_2109.
* dZMP => dZDP. dZMP + ATP <=> dZDP + ADP (R12852, EC 2.7.4.8). Catalysed by guanylate kinase: NGK_1531.
* dZDP => dZTP. dZDP + ATP <=> dZTP + ADP (R12853, EC 2.7.4.6). Catalysed by nucleoside-diphosphate kinase: NGK_1320.
* GTP => Guanosine 3'-diphosphate 5'-triphosphate. ATP + GTP <=> AMP + Guanosine 3'-diphosphate 5'-triphosphate (R00429, EC 2.7.6.5). Catalysed by GTP pyrophosphokinase: NGK_1619; GTP diphosphokinase / guanosine-3',5'-bis(diphosphate) 3'-diphosphatase: NGK_1529.
* Guanosine 3'-diphosphate 5'-triphosphate <=> Guanosine 3',5'-bis(diphosphate). Guanosine 3'-diphosphate 5'-triphosphate + H2O <=> Guanosine 3',5'-bis(diphosphate) + Orthophosphate (R03409, EC 3.6.1.11, 3.6.1.40). Catalysed by exopolyphosphatase / guanosine-5'-triphosphate,3'-diphosphate pyrophosphatase: NGK_0745.
* Guanosine 3',5'-bis(diphosphate) <=> GDP. Guanosine 3',5'-bis(diphosphate) + H2O <=> GDP + Diphosphate (R00336, EC 3.1.7.2). Catalysed by GTP diphosphokinase / guanosine-3',5'-bis(diphosphate) 3'-diphosphatase: NGK_1529.
* GTP => 3',5'-Cyclic GMP. GTP <=> 3',5'-Cyclic GMP + Diphosphate (R00434, EC 4.6.1.1). Catalysed by adenylate cyclase: NGK_2086.
* IDP <=> ITP. ATP + IDP <=> ADP + ITP (R00722, EC 2.7.4.6). Catalysed by nucleoside-diphosphate kinase: NGK_1320.
* ITP => IMP. ITP + H2O <=> IMP + Diphosphate (R00720, EC 3.6.1.66). Catalysed by XTP/dITP diphosphohydrolase: NGK_0356.
* ADP-ribose => D-Ribose 5-phosphate. ADP-ribose + H2O <=> AMP + D-Ribose 5-phosphate (R01054, EC 3.6.1.13, 3.6.1.-). Catalysed by ADP-ribose diphosphatase: NGK_0950.
* alpha-D-Ribose 1-phosphate <=> D-Ribose 5-phosphate (R01057, EC 5.4.2.2). Catalysed by phosphomannomutase / phosphoglucomutase: NGK_0533.
* XTP => Xanthosine 5'-phosphate. XTP + H2O <=> Xanthosine 5'-phosphate + Diphosphate (R02720, EC 3.6.1.66). Catalysed by XTP/dITP diphosphohydrolase: NGK_0356.
* dIDP <=> dITP. ATP + dIDP <=> ADP + dITP (R03530, EC 2.7.4.6). Catalysed by nucleoside-diphosphate kinase: NGK_1320.
* dITP => 2'-Deoxyinosine 5'-phosphate. dITP + H2O <=> 2'-Deoxyinosine 5'-phosphate + Diphosphate (R03531, EC 3.6.1.66). Catalysed by XTP/dITP diphosphohydrolase: NGK_0356.
* 3'-AMP => Adenosine. 3'-AMP + H2O <=> Adenosine + Orthophosphate (R01562, EC 3.1.3.6). Catalysed by 5'/3'-nucleotidase: NGK_0724.
* Guanosine 3'-phosphate => Guanosine. Guanosine 3'-phosphate + H2O <=> Guanosine + Orthophosphate (R02148, EC 3.1.3.6). Catalysed by 5'/3'-nucleotidase: NGK_0724.
* Sulfate => Adenylyl sulfate. ATP + Sulfate <=> Diphosphate + Adenylyl sulfate (R00529, EC 2.7.7.4). Catalysed by sulfate adenylyltransferase subunit 1: NGK_1004.

Modules complete in this genome
* De novo purine biosynthesis, PRPP + glutamine => IMP (M00048)
* Adenine ribonucleotide biosynthesis, IMP => ADP,ATP (M00049)
* Guanine ribonucleotide biosynthesis, IMP => GDP,GTP (M00050)
* Deoxyribonucleotide biosynthesis, ADP/GDP/CDP/UDP => dATP/dGTP/dCTP/dUTP (M00053)
* PRPP biosynthesis, ribose-5P => PRPP (M00005)
